Organism: Corynebacterium liangguodongii. Proteins placed by automatic annotation (unreviewed entries).

Member: UDP-glucose 4-epimerase (EC 5.1.3.2). Genes: galE (C3E79_01375, A0A2S0WC01), galE (C3E79_06435, A0A2S0WEG3)
  UDP-alpha-D-glucose = UDP-alpha-D-galactose [RHEA:22168]

Pathway: galactose metabolism (carbohydrate metabolism) in Corynebacterium liangguodongii.
